A KEGG organism pathway
Organism: Erythranthe guttata (spotted monkey flower) (Eukaryotes > Plants > Eudicots > Lopseed family)
Derived from the reference map by orthology, which does not show that the pathway is active here.

Reactions:
* GM1 => GM2. GM1 + H2O <=> GM2 + D-Galactose (R06010, EC 3.2.1.23). Catalysed by beta-galactosidase: BGAL17 (105975657).
* GM2 => GM3. GM2 + H2O <=> GM3 + N-Acetyl-D-galactosamine (R06004, EC 3.2.1.52). Catalysed by hexosaminidase: HEXO3 (105955473), 105969500, 105952409, HEXO1 (105977772).

This pathway is Glycosphingolipid biosynthesis - ganglio series - Erythranthe guttata (spotted monkey flower).
KEGG pathway egt00604
Class: Metabolism > Glycan biosynthesis and metabolism
